Pathway: Parkinson disease - Prionailurus viverrinus (fishing cat)
KEGG pathway pviv05012
Organism: Prionailurus viverrinus (fishing cat) (Eukaryotes > Animals > Mammals > Carnivora)
Genes are placed on KEGG's reference pathway by orthology. The organism may not use every step.
Class: Human Diseases > Neurodegenerative disease

Parkinson disease (PD) is a progressive neurodegenerative movement disorder that results primarily from the death of dopaminergic (DA) neurons in the substantia nigra pars compacta (SNc). Both environmental factors and mutations in familial PD-linked genes such as SNCA, Parkin, DJ-1, PINK1 and LRRK2 are associated with PD pathogenesis. These pathogenic mutations and environmental factors are known to cause disease due to oxidative stress, intracellular Ca2+ homeostasis impairment, mitochondrial dysfunctions and altered protein handling compromising key roles of DA neuronal function and survival. The demise of DA neurons located in the SNc leads to a drop in the dopaminergic input to the striatum, which is hypothesized to impede movement by inducing hypo and hyper activity in striatal spiny projection neurons (SPNs) of the direct (dSPNs) and indirect (iSPNs) pathways in the basal ganglia, respectively.

Interactions and regulation (reference wiring, genes placed by orthology):
- UBA1/UBA7 binds UBA52 group (UBA52, RPS27A, UBB, UBC, 125171869 [RP-S27Ae], 125173522 [UBB_C]).
- PRKN has lost its interaction with UBE2L3/UBE2L6, the complex of PSMA6 group (PSMA6, PSMA2, PSMA4, PSMA8, PSMA7, PSMA5, PSMA1, PSMA3, PSMB6, PSMB7, PSMB3, PSMB2, PSMB5, PSMB1, PSMB4) + PSMC2 group (PSMC2, PSMC1, PSMC4, PSMC6, PSMC3, PSMC5, PSMD2, PSMD1, PSMD3, PSMD9, PSMD12, PSMD11, PSMD6, PSMD7, PSMD13, PSMD4, PSMD14, PSMD8, ADRM1, 125174427 [PSMC1], 125166458 [SHFM1]), SNCA, GPR37, SEPTIN5 and SNCAIP.
- UBE2L3/UBE2L6 binds UBA52 group.
- UBA52 group binds UBA52 group.
- SNCA inhibits the complex of PSMA6 group + PSMC2 group.
- SNCA inhibits HSPA5.
- HSPA5 inhibits ATF6, ERN1 and EIF2AK3.
- ATF6 induces expression of DDIT3.
- EIF2AK3 activates EIF2S1.
- EIF2S1 activates ATF4.
- ATF4 induces expression of DDIT3.
- ERN1 activates XBP1.
- Adenosine activates ADORA2A.
- ADORA2A activates GNAL/GNAS/125161530 [GNAS].
- GNAL/GNAS/125161530 [GNAS] activates ADCY5.
- ADCY5 activates 3',5'-Cyclic AMP.
- 3',5'-Cyclic AMP activates PRKACA/PRKACB.
- Calcium cation activates CALM3 group (CALM3, CALM2, CALM1, CALML4, CALML6, 125170921 [CALM], 125171182 [CALM]).
- CALM3 group activates CAMK2G group (CAMK2G, CAMK2B, CAMK2D, CAMK2A).
- CAMK2G group activates MAPT by phosphorylation.
- PRKN activates PLCG1.
- PLCG1 activates D-myo-Inositol 1,4,5-trisphosphate and Diacylglycerol.
- D-myo-Inositol 1,4,5-trisphosphate activates ITPR1/ITPR2/ITPR3.
- ITPR1/ITPR2/ITPR3 activates Calcium cation.
- PRKN has lost its interaction with MAOB/125157308 [MAO].
- SNCA has lost its interaction with TH.
- Dopamine has lost its interaction with DRD2 and DRD1.
- DRD2 has lost its interaction with GNAI2/GNAI1/GNAI3.
- GNAI2/GNAI1/GNAI3 has lost its interaction with ADCY5.
- DRD1 has lost its interaction with GNAL/GNAS/125161530 [GNAS].
- GNAL/GNAS/125161530 [GNAS] has lost its interaction with ADCY5.
- ADCY5 has lost its interaction with 3',5'-Cyclic AMP.
- 3',5'-Cyclic AMP has lost its interaction with PRKACA/PRKACB.
- SNCA inhibits SLC18A2/SLC18A1.
- Rotenone inhibits ND1 group (ND1, ND2, ND3, ND4, ND4L, ND5, ND6, NDUFV1, NDUFV2, NDUFV3, NDUFA1, NDUFA2, NDUFA3, COXFA4, COXFA4L2, NDUFA5, NDUFA6, NDUFA7, NDUFA8, NDUFA9, NDUFA10, NDUFAB1, NDUFA11, NDUFA12, NDUFA13, NDUFB1, NDUFB2, NDUFB3, NDUFB4, NDUFB5, NDUFB6, NDUFB7, NDUFB8, NDUFB9, NDUFB10, NDUFB11, NDUFS1, NDUFS2, NDUFS3, NDUFS4, NDUFS5, NDUFS6, NDUFS7, NDUFS8, NDUFC1, NDUFC2, 125150789 [NDUFA1], 125168720 [NDUFA4], 125175126 [NDUFB1]).
- Manganese inhibits SDHA group (SDHA, SDHB, SDHC, SDHD).
- 1-Methyl-4-phenylpyridinium inhibits ND1 group.
- PINK1 inhibits ND1 group.
- SNCA inhibits ND1 group.
- Calcium cation activates VDAC1 group (VDAC1, SLC25A5, SLC25A6, SLC25A4, SLC25A31, PPIF, VDAC2, VDAC3, 125154798 [SLC25A4S], 125174064 [VDAC2], 125165576 [VDAC3]).
- VDAC1 group activates 125150988 [CYC] group (125150988 [CYC], 125161133 [CYC], 125169849 [CYC], 125170217 [CYC], 125171605 [CYC], 125175154 [CYC]).
- 125150988 [CYC] group activates CASP9.
- CASP9 activates CASP3.
- TRAP1 inhibits 125150988 [CYC] group.
- PINK1 has lost its interaction with HTRA2.
- HTRA2 inhibits 125150988 [CYC] group.
- APAF1 activates CASP9.
- Maneb inhibits CYTB group (CYTB, 125153355 [UQCRFS1], 125156049 [CYC1], 125159959 [QCR1], 125154204 [QCR2], 125171857 [QCR6], 125156146 [QCR7], 125152993 [QCR8], 125148798 [QCR9]).
- PINK1 has lost its interaction with PRKN.
- PRKN has lost its interaction with MFN1/MFN2.
- PARK7 has lost its interaction with BCL2L1.
- BCL2L1 has lost its interaction with BAX.
- BAX activates 125150988 [CYC] group.
- PRKN has lost its interaction with BAX.
- SNCA inhibits KIF5B group (KIF5B, KIF5A, KIF5C, KLC3, KLC4, KLC1, KLC2).
- TUBAL3 group (TUBAL3, TUBA1B, TUBA8, 125148587 [TUBA], 125148772 [TUBA], 125149268 [TUBA], 125155316 [TUBA], 125169495 [TUBA], 125169496 [TUBA], 125172799 [TUBA]) binds TUBB6 group (TUBB6, TUBB4B, TUBB4A, TUBB1, TUBB2A, TUBB, 125158857 [TUBB], 125165938 [TUBB]).
- Reactive oxygen species inhibits KEAP1 and TXN group (TXN, TXN2, 125164055 [TXN], 125168998 [TXN]).
- TXN group inhibits the complex of DAXX + MAP3K5.
- The complex of DAXX + MAP3K5 activates MAPK8/MAPK10/MAPK9.
- KEAP1 inhibits NFE2L2.
- NFE2L2 induces expression of TXN group.
- DAXX has lost its interaction with PARK7 and TP53.
- PARK7 has lost its interaction with the complex of DAXX + MAP3K5, NFE2L2 and TP53.
- TP53 induces expression of DUSP1.

Genes:
- SDHA (125159809): succinate dehydrogenase [ubiquinone] flavoprotein subunit, mitochondrial isoform X1 [K00234; EC 1.3.5.1]
- SDHB (125173302): succinate dehydrogenase [ubiquinone] iron-sulfur subunit, mitochondrial [K00235; EC 1.3.5.1]
- SDHC (125155040): succinate dehydrogenase cytochrome b560 subunit, mitochondrial isoform X1 [K00236]
- SDHD (125176290): succinate dehydrogenase [ubiquinone] cytochrome b small subunit, mitochondrial isoform X1 [K00237]
- 125157308: mucin-19-like [K00274; EC 1.4.3.4]
- MAOB (125157821): amine oxidase [flavin-containing] B [K00274; EC 1.4.3.4]
- 125153355: ubiquinol-cytochrome c reductase iron-sulfur subunit [K00411; EC 7.1.1.8]
- CYTB (26129653): ubiquinol-cytochrome c reductase cytochrome b subunit [K00412]
- 125156049: ubiquinol-cytochrome c reductase cytochrome c1 subunit [K00413]
- 125159959: ubiquinol-cytochrome c reductase core subunit 1 [K00414]
- 125154204: ubiquinol-cytochrome c reductase core subunit 2 [K00415]
- 125171857: ubiquinol-cytochrome c reductase subunit 6 [K00416]
- 125156146: ubiquinol-cytochrome c reductase subunit 7 [K00417]
- 125152993: ubiquinol-cytochrome c reductase subunit 8 [K00418]
- 125148798: ubiquinol-cytochrome c reductase subunit 9 [K00419]
- TH (125146679): tyrosine 3-monooxygenase [K00501; EC 1.14.16.2]
- PLCG1 (125161716): 1-phosphatidylinositol 4,5-bisphosphate phosphodiesterase gamma-1 isoform X1 [K01116; EC 3.1.4.11]
- APAF1 (125170378): apoptotic protease-activating factor 1 isoform X1 [K02084]
- ATP8 (26129647): F-type H+-transporting ATPase subunit 8 [K02125]
- ATP6 (26129623): F-type H+-transporting ATPase subunit a [K02126]
- ATP5PB (125172598): F-type H+-transporting ATPase subunit b [K02127]
- 125156206: ATP synthase F(0) complex subunit C2, mitochondrial-like [K02128]
- ATP5MC2 (125171057): ATP synthase F(0) complex subunit C2, mitochondrial [K02128]
- ATP5MC3 (125173814): ATP synthase F(0) complex subunit C3, mitochondrial [K02128]
- ATP5PF (125174658): F-type H+-transporting ATPase subunit 6 [K02131]
- ATP5F1A (125149314): F-type H+-transporting ATPase subunit alpha [K02132]
- ATP5F1B (125171000): F-type H+-transporting ATPase subunit beta [K02133; EC 7.1.2.2]
- ATP5F1D (125159723): F-type H+-transporting ATPase subunit delta [K02134]
- ATP5F1E (125161661): F-type H+-transporting ATPase subunit epsilon [K02135]
- ATP5F1C (125169535): F-type H+-transporting ATPase subunit gamma [K02136]
- ATP5PO (125175560): F-type H+-transporting ATPase subunit O [K02137]
- ATP5PD (125151737): F-type H+-transporting ATPase subunit d [K02138]
- BAX (125152529): apoptosis regulator BAX [K02159]
- CALM3 (125153015): calmodulin-3 [K02183]
- CALM2 (125162422): calmodulin-2 [K02183]
- CALM1 (125168195): calmodulin-1 [K02183]
- CALML4 (125168883): LOW QUALITY PROTEIN: calmodulin-like protein 4 [K02183]
- 125170921: calmodulin-like [K02183]
- 125171182: calmodulin-like protein 3 [K02183]
- CALML6 (125174053): LOW QUALITY PROTEIN: calmodulin-like protein 6 [K02183]
- CASP3 (125163566): caspase-3 isoform X1 [K02187; EC 3.4.22.56]
- COX1 (26129644): cytochrome c oxidase subunit 1 [K02256; EC 7.1.1.9]
- COX2 (26129646): cytochrome c oxidase subunit 2 [K02261]
- COX3 (26129624): cytochrome c oxidase subunit 3 [K02262]
- 125163090: cytochrome c oxidase subunit 4 isoform 2, mitochondrial isoform X1 [K02263]
- 125168830: cytochrome c oxidase subunit 5A, mitochondrial [K02264]
- 125153234: cytochrome c oxidase subunit 6B2 [K02267]
- 125153617: cytochrome c oxidase subunit 6B1 [K02267]
- 125154053: cytochrome c oxidase subunit 6b-1-like [K02267]
- 125157803: cytochrome c oxidase subunit 6B1-like [K02267]
- 125156553: cytochrome c oxidase subunit 6c [K02268]
- 125174036: cytochrome c oxidase subunit 7c [K02272]
- 125176702: cytochrome c oxidase subunit 8 [K02273]
- DAXX (125165447): death-associated protein 6 [K02308]
- PSMA1 (125176564): proteasome subunit alpha type-1 isoform X1 [K02725; EC 3.4.25.1]
- PSMA2 (125160361): 20S proteasome subunit alpha 2 [K02726; EC 3.4.25.1]
- PSMA3 (125167358): 20S proteasome subunit alpha 7 [K02727; EC 3.4.25.1]
- PSMA4 (125158992): 20S proteasome subunit alpha 3 [K02728; EC 3.4.25.1]
- PSMA5 (125172476): 20S proteasome subunit alpha 5 [K02729; EC 3.4.25.1]
- PSMA6 (125168438): 20S proteasome subunit alpha 1 [K02730; EC 3.4.25.1]
- PSMA8 (125148578): 20S proteasome subunit alpha 4 [K02731; EC 3.4.25.1]
- PSMA7 (125162991): 20S proteasome subunit alpha 4 [K02731; EC 3.4.25.1]
- PSMB1 (125165771): 20S proteasome subunit beta 6 [K02732; EC 3.4.25.1]
- PSMB2 (125173820): 20S proteasome subunit beta 4 [K02734; EC 3.4.25.1]
- PSMB3 (125158702): 20S proteasome subunit beta 3 [K02735; EC 3.4.25.1]
- PSMB4 (125159553): 20S proteasome subunit beta 7 [K02736; EC 3.4.25.1]
- PSMB5 (125167251): 20S proteasome subunit beta 5 [K02737; EC 3.4.25.1]
- PSMB6 (125151253): 20S proteasome subunit beta 1 [K02738; EC 3.4.25.1]
- PSMB7 (125150717): 20S proteasome subunit beta 2 [K02739; EC 3.4.25.1]
- UBA52 (125160151): ubiquitin-large subunit ribosomal protein L40e [K02927]
- RPS27A (125161747): ubiquitin-40S ribosomal protein S27a [K02977]
- 125171869: ubiquitin-40S ribosomal protein S27a-like [K02977]
- PSMD2 (125175430): 26S proteasome non-ATPase regulatory subunit 2 [K03028]
- PSMD4 (125159488): 26S proteasome non-ATPase regulatory subunit 4 [K03029]
- PSMD14 (125172435): 26S proteasome non-ATPase regulatory subunit 14 isoform X1 [K03030]
- PSMD8 (125153688): 26S proteasome non-ATPase regulatory subunit 8 [K03031]
- PSMD1 (125172841): 26S proteasome non-ATPase regulatory subunit 1 [K03032]
- PSMD3 (125158504): 26S proteasome non-ATPase regulatory subunit 3 [K03033]
- PSMD12 (125151174): 26S proteasome non-ATPase regulatory subunit 12 [K03035]
- PSMD11 (125151698): 26S proteasome non-ATPase regulatory subunit 11 [K03036]
- PSMD6 (125160850): 26S proteasome non-ATPase regulatory subunit 6 [K03037]
- PSMD7 (125153483): 26S proteasome non-ATPase regulatory subunit 7 [K03038]
- PSMD13 (125176266): 26S proteasome non-ATPase regulatory subunit 13 [K03039]
- PSMC2 (125160924): 26S proteasome regulatory subunit 7 [K03061]
- PSMC1 (125167766): 26S proteasome regulatory subunit 4 [K03062]
- 125174427: 26S proteasome regulatory subunit T2 [K03062]
- PSMC4 (125153430): 26S proteasome regulatory subunit 6B [K03063]
- PSMC6 (125167686): 26S proteasome regulatory subunit 10B isoform X1 [K03064]
- PSMC3 (125147077): 26S proteasome regulatory subunit 6A [K03065]
- PSMC5 (125151919): 26S proteasome regulatory subunit 8 isoform X1 [K03066]
- UBA1 (125157231): ubiquitin-like modifier-activating enzyme 1 [K03178; EC 6.2.1.45]
- EIF2S1 (125168921): eukaryotic translation initiation factor 2 subunit 1 [K03237]
- TXN (125150570): thioredoxin [K03671]
- 125164055: thioredoxin [K03671]
- 125168998: thioredoxin-like isoform X1 [K03671]
- TXN2 (125170011): thioredoxin, mitochondrial [K03671]
- ND1 (26129636): NADH-ubiquinone oxidoreductase chain 1 [K03878; EC 7.1.1.2]
- ND2 (26129639): NADH-ubiquinone oxidoreductase chain 2 [K03879; EC 7.1.1.2]
- ND3 (26129648): NADH-ubiquinone oxidoreductase chain 3 [K03880; EC 7.1.1.2]
- ND4 (26129627): NADH-ubiquinone oxidoreductase chain 4 [K03881; EC 7.1.1.2]
- ND4L (26129649): NADH-ubiquinone oxidoreductase chain 4L [K03882; EC 7.1.1.2]
- ND5 (26129652): NADH-ubiquinone oxidoreductase chain 5 [K03883; EC 7.1.1.2]
- ND6 (26129629): NADH-ubiquinone oxidoreductase chain 6 [K03884; EC 7.1.1.2]
- NDUFS1 (125172585): NADH dehydrogenase (ubiquinone) Fe-S protein 1 [K03934; EC 7.1.1.2]
- NDUFS2 (125155126): NADH dehydrogenase (ubiquinone) Fe-S protein 2 [K03935; EC 7.1.1.2]
- NDUFS3 (125147127): NADH dehydrogenase (ubiquinone) Fe-S protein 3 [K03936; EC 7.1.1.2]
- NDUFS4 (125170705): NADH dehydrogenase (ubiquinone) Fe-S protein 4 [K03937]
- NDUFS5 (125172549): NADH dehydrogenase (ubiquinone) Fe-S protein 5 [K03938]
- NDUFS6 (125176954): NADH dehydrogenase (ubiquinone) Fe-S protein 6 [K03939]
- NDUFS7 (125159706): NADH dehydrogenase (ubiquinone) Fe-S protein 7 [K03940; EC 7.1.1.2]
- NDUFS8 (125176261): NADH dehydrogenase (ubiquinone) Fe-S protein 8 [K03941; EC 7.1.1.2]
- NDUFV1 (125147019): NADH dehydrogenase (ubiquinone) flavoprotein 1 [K03942; EC 7.1.1.2]
- NDUFV2 (125148899): NADH dehydrogenase (ubiquinone) flavoprotein 2 [K03943; EC 7.1.1.2]
- NDUFV3 (125159132): NADH dehydrogenase (ubiquinone) flavoprotein 3 [K03944]
- 125150789: NADH dehydrogenase (ubiquinone) 1 alpha subcomplex subunit 1 [K03945]
- NDUFA1 (125157826): NADH dehydrogenase (ubiquinone) 1 alpha subcomplex subunit 1 [K03945]
- NDUFA2 (125176490): NADH dehydrogenase (ubiquinone) 1 alpha subcomplex subunit 2 [K03946]
- NDUFA3 (125153388): NADH dehydrogenase (ubiquinone) 1 alpha subcomplex subunit 3 [K03947]
- COXFA4 (125160931): NADH dehydrogenase (ubiquinone) 1 alpha subcomplex subunit 4 [K03948]
- 125168720: NADH dehydrogenase (ubiquinone) 1 alpha subcomplex subunit 4 [K03948]
- COXFA4L2 (125170949): NADH dehydrogenase (ubiquinone) 1 alpha subcomplex subunit 4 [K03948]
- NDUFA5 (125160790): NADH dehydrogenase (ubiquinone) 1 alpha subcomplex subunit 5 [K03949]
- NDUFA6 (125170494): NADH dehydrogenase (ubiquinone) 1 alpha subcomplex subunit 6 [K03950]
- NDUFA7 (125160970): NADH dehydrogenase (ubiquinone) 1 alpha subcomplex subunit 7 [K03951]
- NDUFA8 (125150538): NADH dehydrogenase (ubiquinone) 1 alpha subcomplex subunit 8 [K03952]
- NDUFA9 (125170024): NADH dehydrogenase (ubiquinone) 1 alpha subcomplex subunit 9 [K03953]
- NDUFA10 (125158910): NADH dehydrogenase (ubiquinone) 1 alpha subcomplex subunit 10 [K03954]
- NDUFAB1 (125154738): NADH dehydrogenase (ubiquinone) 1 alpha/beta subcomplex 1, acyl-carrier protein [K03955]
- NDUFA11 (125150437): NADH dehydrogenase (ubiquinone) 1 alpha subcomplex subunit 11 [K03956]
- NDUFB1 (125167608): NADH dehydrogenase (ubiquinone) 1 beta subcomplex subunit 1 [K03957]
- 125175126: NADH dehydrogenase (ubiquinone) 1 beta subcomplex subunit 1 [K03957]
- NDUFB2 (125160125): NADH dehydrogenase (ubiquinone) 1 beta subcomplex subunit 2 [K03958]
- NDUFB3 (125172274): NADH dehydrogenase (ubiquinone) 1 beta subcomplex subunit 3 [K03959]
- NDUFB4 (125175347): NADH dehydrogenase (ubiquinone) 1 beta subcomplex subunit 4 [K03960]
- NDUFB5 (125174898): NADH dehydrogenase (ubiquinone) 1 beta subcomplex subunit 5 [K03961]
- NDUFB6 (125150591): NADH dehydrogenase (ubiquinone) 1 beta subcomplex subunit 6 [K03962]
- NDUFB7 (125156417): NADH dehydrogenase (ubiquinone) 1 beta subcomplex subunit 7 [K03963]
- NDUFB8 (125148283): NADH dehydrogenase (ubiquinone) 1 beta subcomplex subunit 8 [K03964]
- NDUFB9 (125156276): NADH dehydrogenase (ubiquinone) 1 beta subcomplex subunit 9 [K03965]
- NDUFB10 (125154517): NADH dehydrogenase (ubiquinone) 1 beta subcomplex subunit 10 [K03966]
- NDUFC1 (125163433): NADH dehydrogenase (ubiquinone) 1 subunit C1 [K03967]
- NDUFC2 (125146906): NADH dehydrogenase (ubiquinone) 1 subunit C2 [K03968]
- DRD1 (125168805): D(1A) dopamine receptor [K04144]
- DRD2 (125147028): D(2) dopamine receptor isoform X1 [K04145]
- GPR37 (125160927): prosaposin receptor [K04243]
- ADORA2A (125149272): adenosine receptor A2a isoform X1 [K04266]
- PRKACA (125160305): cAMP-dependent protein kinase catalytic subunit alpha isoform X1 [K04345; EC 2.7.11.11]
- PRKACB (125172461): cAMP-dependent protein kinase catalytic subunit beta isoform X1 [K04345; EC 2.7.11.11]
- ATF4 (125169892): cyclic AMP-dependent transcription factor ATF-4 [K04374]
- MAPT (125151859): microtubule-associated protein tau [K04380]
- CASP9 (125172087): caspase-9 isoform X1 [K04399; EC 3.4.22.62]
- MAP3K5 (125165204): mitogen-activated protein kinase kinase kinase 5 isoform X1 [K04426; EC 2.7.11.25]
- MAPK8 (125148372): mitogen-activated protein kinase 8 isoform X1 [K04440; EC 2.7.11.24]
- MAPK10 (125164491): mitogen-activated protein kinase 10 isoform X1 [K04440; EC 2.7.11.24]
- MAPK9 (125167460): mitogen-activated protein kinase 9 isoform X1 [K04440; EC 2.7.11.24]
- TP53 (125151405): cellular tumor antigen p53 [K04451]
- DDIT3 (125170896): DNA damage-inducible transcript 3 protein [K04452]
- CAMK2G (125147418): calcium/calmodulin-dependent protein kinase type II subunit gamma isoform X1 [K04515; EC 2.7.11.17]
- CAMK2B (125160440): calcium/calmodulin-dependent protein kinase type II subunit beta isoform X1 [K04515; EC 2.7.11.17]
- CAMK2D (125163373): calcium/calmodulin-dependent protein kinase type II subunit delta isoform X1 [K04515; EC 2.7.11.17]
- CAMK2A (125171549): calcium/calmodulin-dependent protein kinase type II subunit alpha [K04515; EC 2.7.11.17]
- SNCA (125164589): alpha-synuclein [K04528]
- UBE2L3 (125149100): ubiquitin-conjugating enzyme E2 L3 [K04552; EC 2.3.2.23]
- UBE2L6 (125147039): ubiquitin/ISG15-conjugating enzyme E2 L6 [K04553; EC 2.3.2.23]
- UBE2J2 (125172473): ubiquitin-conjugating enzyme E2 J2 [K04554; EC 2.3.2.23]
- UBE2G2 (125159055): ubiquitin-conjugating enzyme E2 G2 [K04555; EC 2.3.2.23]
- PRKN (125166201): parkin [K04556; EC 2.3.2.31]
- SEPTIN5 (125149538): septin 5 [K04557]
- SNCAIP (125174765): synphilin-1 [K04558]
- 125162338: superoxide dismutase, Cu-Zn family [K04565; EC 1.15.1.1]
- SOD1 (125174759): superoxide dismutase, Cu-Zn family [K04565; EC 1.15.1.1]
- BCL2L1 (125162001): bcl-2-like protein 1 [K04570]
- GNAI2 (125157897): guanine nucleotide-binding protein G(i) subunit alpha-2 [K04630]
- GNAI1 (125160707): guanine nucleotide-binding protein G(i) subunit alpha-1 isoform X1 [K04630]
- GNAI3 (125171553): guanine nucleotide-binding protein G(i) subunit alpha-3 [K04630]
- 125161530: neuroendocrine secretory protein 55 [K04632]
- GNAS (125161813): guanine nucleotide-binding protein G(s) subunit alpha isoforms XLas isoform X1 [K04632]
- GNAL (125148870): guanine nucleotide-binding protein G(olf) subunit alpha isoform X1 [K04633]
- ITPR1 (125160881): inositol 1,4,5-triphosphate receptor type 1 [K04958]
- ITPR2 (125169550): inositol 1,4,5-triphosphate receptor type 2 [K04959]
- ITPR3 (125165400): inositol 1,4,5-triphosphate receptor type 3 [K04960]
- RYR3 (125168240): ryanodine receptor 3 [K04963]
- SLC6A3 (125159802): sodium-dependent dopamine transporter [K05036]
- UCHL1 (125164956): ubiquitin carboxyl-terminal hydrolase L1 [K05611; EC 3.4.19.12]
- NFE2L2 (125172207): nuclear factor erythroid 2-related factor 2 isoform X1 [K05638]
- PARK7 (125172871): Parkinson disease protein 7 isoform X1 [K05687; EC 3.5.1.124]
- PINK1 (125172073): serine/threonine-protein kinase PINK1, mitochondrial [K05688; EC 2.7.11.1]
- VDAC1 (125170847): voltage-dependent anion-selective channel protein 1 [K05862]
- 125154798: ADP/ATP translocase 2-like [K05863]
- SLC25A5 (125157944): ADP/ATP translocase 2 [K05863]
- SLC25A6 (125159261): ADP/ATP translocase 3 [K05863]
- SLC25A4 (125163449): ADP/ATP translocase 1 [K05863]
- SLC25A31 (125163794): ADP/ATP translocase 4 [K05863]
- MFN2 (125172897): mitofusin 2 [K06030; EC 3.6.5.-]
- ADRM1 (125161632): proteasomal ubiquitin receptor ADRM1 [K06691]
- PSMD9 (125149417): 26S proteasome regulatory subunit N4 [K06693]
- 125148587: tubulin alpha-3 chain-like [K07374]
- 125148772: tubulin alpha-3 chain [K07374]
- 125149268: tubulin alpha-3 chain-like [K07374]
- 125155316: tubulin alpha-8 chain isoform X1 [K07374]
- 125169495: tubulin alpha-1A chain [K07374]
- 125169496: tubulin alpha-1C chain [K07374]
- TUBAL3 (125169530): tubulin alpha chain-like 3 isoform X1 [K07374]
- TUBA1B (125169643): tubulin alpha-1B chain [K07374]
- TUBA8 (125169990): tubulin alpha-8 chain [K07374]
- 125172799: tubulin alpha-4A chain isoform X1 [K07374]
- TUBB6 (125148748): tubulin beta-6 chain isoform X1 [K07375]
- TUBB4B (125149928): tubulin beta-4B chain [K07375]
- 125158857: uncharacterized protein LOC125158857 [K07375]
- TUBB4A (125160782): tubulin beta-4A chain [K07375]
- TUBB1 (125161658): tubulin beta-1 chain [K07375]
- 125165938: tubulin beta-2B chain isoform X1 [K07375]
- TUBB2A (125166032): tubulin beta-2A chain [K07375]
- TUBB (125166681): tubulin beta chain [K07375]
- ADCY5 (125174584): adenylate cyclase type 5 [K08045; EC 4.6.1.1]
- SLC18A2 (125147846): synaptic vesicular amine transporter isoform X1 [K08155]
- SLC18A1 (125164170): chromaffin granule amine transporter isoform X1 [K08155]
- HTRA2 (125161606): serine protease HTRA2, mitochondrial isoform X1 [K08669; EC 3.4.21.108]
- 125150988: cytochrome c-like [K08738]
- 125161133: cytochrome c [K08738]
- 125169849: cytochrome c-like [K08738]
- 125170217: cytochrome c-like isoform X1 [K08738]
- 125171605: cytochrome c, testis-specific-like [K08738]
- 125175154: cytochrome c-like [K08738]
- UBC (125149658): LOW QUALITY PROTEIN: polyubiquitin-C [K08770]
- UBB (125151674): polyubiquitin-B [K08770]
- 125173522: LOW QUALITY PROTEIN: ubiquitin-like [K08770]
- LRRK2 (125170172): leucine-rich repeat serine/threonine-protein kinase 2 isoform X1 [K08844; EC 2.7.11.1]
- ERN1 (125152116): serine/threonine-protein kinase/endoribonuclease IRE1 isoform X1 [K08852; EC 2.7.11.1, 3.1.26.-]
- EIF2AK3 (125162177): eukaryotic translation initiation factor 2-alpha kinase 3 [K08860; EC 2.7.11.1]
- XBP1 (125149180): LOW QUALITY PROTEIN: X-box-binding protein 1 [K09027]
- ATF6 (125155037): cyclic AMP-dependent transcription factor ATF-6 alpha isoform X1 [K09054]
- TRAP1 (125154013): heat shock protein 75 kDa, mitochondrial [K09488]
- HSPA5 (125150377): endoplasmic reticulum chaperone BiP [K09490; EC 5.6.1.10]
- PPIF (125148299): peptidyl-prolyl cis-trans isomerase F, mitochondrial isoform X1 [K09565; EC 5.2.1.8]
- KIF5B (125170153): kinesin-1 heavy chain isoform X1 [K10396; EC 5.6.1.3]
- KIF5A (125170272): kinesin heavy chain isoform X1 [K10396; EC 5.6.1.3]
- KIF5C (125173497): kinesin heavy chain [K10396; EC 5.6.1.3]
- KLC3 (125153046): kinesin light chain [K10407]
- KLC4 (125166809): kinesin light chain [K10407]
- KLC1 (125168959): kinesin light chain [K10407]
- KLC2 (125176338): kinesin light chain [K10407]
- KEAP1 (125152386): kelch-like ECH-associated protein 1 [K10456]
- UBE2G1 (125151558): ubiquitin-conjugating enzyme E2 G1 [K10575; EC 2.3.2.23]
- UBE2J1 (125165597): ubiquitin-conjugating enzyme E2 J1 [K10578; EC 2.3.2.23]
- UBA7 (125159841): ubiquitin-activating enzyme E1-like [K10698; EC 6.2.1.45]
- 125166458: 26S proteasome complex subunit SEM1-like [K10881]
- NDUFB11 (125157196): NADH dehydrogenase (ubiquinone) 1 beta subcomplex subunit 11 [K11351]
- NDUFA12 (125171100): NADH dehydrogenase (ubiquinone) 1 alpha subcomplex subunit 12 [K11352]
- NDUFA13 (125152837): NADH dehydrogenase (ubiquinone) 1 alpha subcomplex subunit 13 [K11353]
- SLC39A1 (125155796): zinc transporter ZIP1 [K14709]
- SLC39A3 (125159175): zinc transporter ZIP3 isoform X1 [K14709]
- SLC39A2 (125167403): zinc transporter ZIP2 isoform X1 [K14709]
- SLC39A4 (125156037): zinc transporter ZIP4 isoform X1 [K14710]
- SLC39A5 (125169566): zinc transporter ZIP5 isoform X1 [K14711]
- SLC39A6 (125149047): zinc transporter ZIP6 [K14712]
- SLC39A7 (125165812): zinc transporter SLC39A7 isoform X1 [K14713]
- SLC39A8 (125164402): metal cation symporter ZIP8 [K14714]
- SLC39A9 (125167555): zinc transporter ZIP9 isoform X1 [K14715]
- SLC39A10 (125172613): zinc transporter ZIP10 isoform X1 [K14716]
- SLC39A11 (125151343): zinc transporter ZIP11 isoform X1 [K14717]
- SLC39A12 (125170836): zinc transporter ZIP12 isoform X1 [K14718]
- SLC39A13 (125146978): zinc transporter ZIP13 isoform X1 [K14719]
- SLC39A14 (125164056): metal cation symporter ZIP14 isoform X1 [K14720]
- VDAC2 (125148068): voltage-dependent anion channel protein 2 [K15040]
- 125174064: voltage-dependent anion channel protein 2 [K15040]
- VDAC3 (125164457): voltage-dependent anion channel protein 3 [K15041]
- 125165576: voltage-dependent anion channel protein 3 [K15041]
- MCU (125148140): calcium uniporter protein, mitochondrial isoform X1 [K20858]
- DUSP1 (125175007): dual specificity protein phosphatase 1 [K21278; EC 3.1.3.16, 3.1.3.48]
- MFN1 (125174747): mitofusin 1 [K21356; EC 3.6.5.-]
- SLC11A2 (125170063): natural resistance-associated macrophage protein 2 isoform X1 [K21398]
